Sulfate assimilation in Orchesella cincta

Class: Sulfur metabolism. Proteins placed by automatic annotation (unreviewed entries).

Member: sulfate adenylyltransferase (EC 2.7.7.4). Genes: Ocin01_15351 (A0A1D2MEP5)
  sulfate + ATP + H(+) = adenosine 5'-phosphosulfate + diphosphate [RHEA:18133]
